One subsystem of Path2Models BMID000000140520, a genome-scale metabolic model of Medicago truncatula: 1 reaction and 1 gene.
The model assigns no subsystems; reactions are grouped by the KEGG pathway of their KEGG reaction, so a group may be only a fragment of its pathway. Arrows are two-way because the pipeline did not curate directions.

- H(+) + (2S,5R)-menthone + NADPH <=> (+)-neomenthol + NADP(+) in the intracellular. (+)-neomenthol:NADP+ oxidoreductase (EC 1.1.1.208), encoded by MTR_8g032000.

Subsystem: Monoterpenoid biosynthesis